FoF1-type ATP synthase in Methanosphaera stadtmanae DSM 3091

Genome GCF_000012545.1 (Euryarchaeota); 1 of 12 orthologous groups present.

- AtpE, FoF1-type ATP synthase, membrane subunit c/Archaeal/vacuolar-type H+-ATPase, subunit K (COG0636; EC 7.1.2.2): MSP_RS05645 (WP_011406719.1, 162 aa)
Not found in this genome: AtpA (COG0056), AtpD (COG0055), AtpG (COG0224), AtpH (COG0712), AtpC (COG0355), AtpB (COG0356), AtpF (COG0711), AtpI (COG3312), AtpZ (COG5336), Atp1 (COG5756), AtpR (COG5757)
